# Pentose phosphate pathway - Mycolicibacterium moriokaense
KEGG pathway mmor00030
Organism: Mycolicibacterium moriokaense (Prokaryotes > Bacteria > Actinomycetota > Mycolicibacterium)
Derived from the reference map by orthology, which does not show that the pathway is active here.
Class: Metabolism > Carbohydrate metabolism

[Pentose phosphate pathway (Pentose phosphate cycle) (module M00004, complete in this genome)]
Step 1: beta-D-Glucose 6-phosphate => D-Glucono-1,5-lactone 6-phosphate. beta-D-Glucose 6-phosphate + NADP+ <=> D-Glucono-1,5-lactone 6-phosphate + NADPH + H+ (R02736, EC 1.1.1.363, 1.1.1.49). Catalysed by glucose-6-phosphate 1-dehydrogenase: zwf_2 (MMOR_53910), zwf1 (MMOR_17180), zwf_1 (MMOR_37680). Alternatively: beta-D-Glucose 6-phosphate + NAD+ <=> D-Glucono-1,5-lactone 6-phosphate + NADH + H+ (R10907, EC 1.1.1.363). Catalysed by glucose-6-phosphate 1-dehydrogenase: zwf_2, zwf1, zwf_1.
Step 2: D-Glucono-1,5-lactone 6-phosphate => 6-Phospho-D-gluconate. D-Glucono-1,5-lactone 6-phosphate + H2O <=> 6-Phospho-D-gluconate (R02035, EC 3.1.1.31). Catalysed by 6-phosphogluconolactonase: pgl (MMOR_37700).
Step 3: 6-Phospho-D-gluconate => D-Ribulose 5-phosphate. 6-Phospho-D-gluconate + NADP+ <=> D-Ribulose 5-phosphate + CO2 + NADPH + H+ (R01528, EC 1.1.1.44). Catalysed by 6-phosphogluconate dehydrogenase: MMOR_04550, MMOR_17170, gnd (MMOR_33070). Alternatively: 6-Phospho-D-gluconate + NAD+ <=> D-Ribulose 5-phosphate + CO2 + NADH + H+ (R10221, EC 1.1.1.343). Catalysed by 6-phosphogluconate dehydrogenase: MMOR_04550, MMOR_17170, gnd.
Step 4: D-Ribulose 5-phosphate <=> D-Xylulose 5-phosphate (R01529, EC 5.1.3.1). Catalysed by ribulose-phosphate 3-epimerase: rpe_1 (MMOR_25250), rpe_2 (MMOR_37990).
Step 5: From the product of step 3: D-Ribulose 5-phosphate <=> D-Ribose 5-phosphate. D-Ribose 5-phosphate <=> D-Ribulose 5-phosphate (R01056, EC 5.3.1.6). Catalysed by ribose 5-phosphate isomerase B: rpiB (MMOR_25530).
Step 6: D-Ribose 5-phosphate + D-Xylulose 5-phosphate <=> Sedoheptulose 7-phosphate + D-Glyceraldehyde 3-phosphate. Sedoheptulose 7-phosphate + D-Glyceraldehyde 3-phosphate <=> D-Ribose 5-phosphate + D-Xylulose 5-phosphate (R01641, EC 2.2.1.1). Catalysed by transketolase: MMOR_24570, MMOR_24580, MMOR_25260, tkt (MMOR_37660).
Step 7: Sedoheptulose 7-phosphate + D-Glyceraldehyde 3-phosphate <=> D-Erythrose 4-phosphate + D-Fructose 6-phosphate (R08575, EC 2.2.1.2). Catalysed by transaldolase: tal (MMOR_37670).
Step 8: D-Erythrose 4-phosphate + D-Xylulose 5-phosphate <=> D-Fructose 6-phosphate + D-Glyceraldehyde 3-phosphate. D-Fructose 6-phosphate + D-Glyceraldehyde 3-phosphate <=> D-Erythrose 4-phosphate + D-Xylulose 5-phosphate (R01067, EC 2.2.1.1). Catalysed by transketolase: MMOR_24570, MMOR_24580, MMOR_25260, tkt.
Step 9: D-Fructose 6-phosphate <=> alpha-D-Glucose 6-phosphate. alpha-D-Glucose 6-phosphate <=> D-Fructose 6-phosphate (R13199, EC 5.3.1.9). Catalysed by glucose-6-phosphate isomerase: pgi (MMOR_16120).
Step 10: alpha-D-Glucose 6-phosphate <=> beta-D-Glucose 6-phosphate (R02739, EC 5.3.1.9). Catalysed by glucose-6-phosphate isomerase: pgi.

[Formaldehyde assimilation, ribulose monophosphate pathway (module M00345, partly present)]
Step 1: D-Ribulose 5-phosphate + Formaldehyde <=> D-arabino-Hex-3-ulose 6-phosphate. Reaction R05338. No gene is listed for this step.
Step 2: D-arabino-Hex-3-ulose 6-phosphate <=> D-Fructose 6-phosphate. Reaction R05339. No gene is listed for this step.
Step 3: D-Fructose 6-phosphate => D-Fructose 1,6-bisphosphate. ATP + D-Fructose 6-phosphate <=> ADP + D-Fructose 1,6-bisphosphate (R00756, EC 2.7.1.11). Catalysed by 6-phosphofructokinase 2: pfkB (MMOR_48390); ATP-dependent phosphofructokinase / diphosphate-dependent phosphofructokinase: pfkA (MMOR_43810).
Step 4: D-Fructose 1,6-bisphosphate <=> D-Glyceraldehyde 3-phosphate. D-Fructose 1,6-bisphosphate <=> Glycerone phosphate + D-Glyceraldehyde 3-phosphate (R01068, EC 4.1.2.13). Catalysed by fructose-bisphosphate aldolase, class I: fbaB (MMOR_25030), MMOR_31310; fructose-bisphosphate aldolase, class II: fbaA (MMOR_60320).

[Further reactions]
- D-Ribose 5-phosphate <=> 5-Phospho-alpha-D-ribose 1-diphosphate. ATP + D-Ribose 5-phosphate <=> AMP + 5-Phospho-alpha-D-ribose 1-diphosphate (R01049, EC 2.7.6.1). Catalysed by ribose-phosphate pyrophosphokinase: prs (MMOR_17040).
- D-Xylulose 5-phosphate => D-Glyceraldehyde 3-phosphate. D-Xylulose 5-phosphate + Orthophosphate <=> Acetyl phosphate + D-Glyceraldehyde 3-phosphate + H2O (R01621, EC 4.1.2.9). Catalysed by xylulose-5-phosphate/fructose-6-phosphate phosphoketolase: xfp (MMOR_33300).
- D-Fructose 6-phosphate <=> D-Fructose 1,6-bisphosphate. Diphosphate + D-Fructose 6-phosphate <=> Orthophosphate + D-Fructose 1,6-bisphosphate (R00764, EC 2.7.1.90). Catalysed by ATP-dependent phosphofructokinase / diphosphate-dependent phosphofructokinase: pfkA.
- D-Fructose 1,6-bisphosphate => D-Fructose 6-phosphate. D-Fructose 1,6-bisphosphate + H2O <=> D-Fructose 6-phosphate + Orthophosphate (R00762, EC 3.1.3.11). Catalysed by fructose-1,6-bisphosphatase I / sedoheptulose-1,7-bisphosphatase: fbp (MMOR_24980); fructose-1,6-bisphosphatase II: glpX (MMOR_18220).
- alpha-D-Glucose 6-phosphate <=> beta-D-Fructose 6-phosphate (R02740, EC 5.3.1.9). Catalysed by glucose-6-phosphate isomerase: pgi.
- D-Gluconic acid => 6-Phospho-D-gluconate. ATP + D-Gluconic acid <=> ADP + 6-Phospho-D-gluconate (R01737, EC 2.7.1.12). Catalysed by gluconokinase: aroK (MMOR_35310).
- D-Glucono-1,5-lactone => D-Gluconic acid. D-Glucono-1,5-lactone + H2O <=> D-Gluconic acid (R01519, EC 3.1.1.17). Catalysed by gluconolactonase: MMOR_19250.
- D-Ribose <=> D-Ribose 5-phosphate. ATP + D-Ribose <=> ADP + D-Ribose 5-phosphate (R01051, EC 2.7.1.15). Catalysed by ribokinase: rbsK (MMOR_26450).
- alpha-D-Ribose 1-phosphate <=> D-Ribose 5-phosphate (R01057, EC 5.4.2.2). Catalysed by phosphoglucomutase: pgm (MMOR_46250).
- 2-Deoxy-D-ribose 5-phosphate <=> D-Glyceraldehyde 3-phosphate. 2-Deoxy-D-ribose 5-phosphate <=> D-Glyceraldehyde 3-phosphate + Acetaldehyde (R01066, EC 4.1.2.4). Catalysed by deoxyribose-phosphate aldolase: deoC (MMOR_58550).
- Deoxyribose <=> 2-Deoxy-D-ribose 5-phosphate. 2-Deoxy-D-ribose 5-phosphate + ADP <=> Deoxyribose + ATP (R02750, EC 2.7.1.15). Catalysed by ribokinase: rbsK.

[Modules complete in this genome]
- Pentose phosphate pathway (Pentose phosphate cycle) (M00004)
- PRPP biosynthesis, ribose-5P => PRPP (M00005)
- Pentose phosphate pathway, oxidative phase, glucose-6P => ribulose-5P (M00006)
- Pentose phosphate pathway, non-oxidative phase, fructose-6P => ribose-5P (M00007)
